MapMan bin: Phytohormone action > abscisic acid > biosynthesis > xanthoxin oxidase molybdopterin sulfurase (ABA3)
Species: Carpinus fangiana
Database: MapMan bin assignment (PLAZA 5.0)
Identifier: 11.1.1.6
Parent bin: Phytohormone action > abscisic acid > biosynthesis

Genes assigned to this bin (1):
- Cfa026809
